# Protein homeostasis > ubiquitin-proteasome system > 26S proteasome > regulation > regulatory protein (PTRE1)

Organism: Arabidopsis thaliana
Source: MapMan bin assignment (PLAZA 5.0)

Genes assigned to this bin (2):
- AT3G53970 (proteasome inhibitor-like protein)
- AT1G48530 (proteasome inhibitor-like protein)

Identifier: 19.2.5.3.1
Parent bin: Protein homeostasis > ubiquitin-proteasome system > 26S proteasome > regulation
